Organism: Ophiostoma piceae UAMH 11346. Proteins placed by automatic annotation (unreviewed entries).

Sub-pathway: L-glutamate 5-semialdehyde from L-glutamate
Step 2 of 2: glutamate-5-semialdehyde dehydrogenase (EC 1.2.1.41). Genes: F503_05007 (S3CAJ7)
  L-glutamate 5-semialdehyde + phosphate + NADP(+) = L-glutamyl 5-phosphate + NADPH + H(+) [RHEA:19541]

Sub-pathway: L-glutamate 5-semialdehyde from L-ornithine
Step 1 of 1: ornithine aminotransferase (EC 2.6.1.13). Genes: F503_02042 (S3BPR8)
  a 2-oxocarboxylate + L-ornithine = L-glutamate 5-semialdehyde + an L-alpha-amino acid [RHEA:13877]

Sub-pathway: L-proline from L-glutamate 5-semialdehyde
Step 1 of 1: pyrroline-5-carboxylate reductase (EC 1.5.1.2). Genes: F503_01292 (S3CDC4)
  L-proline + NADP(+) = (S)-1-pyrroline-5-carboxylate + NADPH + 2 H(+) [RHEA:14109]

Pathway: L-proline biosynthesis (amino-acid biosynthesis) in Ophiostoma piceae UAMH 11346.
